Lipid metabolism > glycerolipid biosynthesis > phosphatidylserine > base-exchange pathway
Pisum sativum, MapMan bin assignment (PLAZA 5.0)

Identifier: 5.2.6.1
Parent bin: Lipid metabolism > glycerolipid biosynthesis > phosphatidylserine
Child terms with annotated genes: Lipid metabolism > glycerolipid biosynthesis > phosphatidylserine > base-exchange pathway > base-exchange-type phosphatidylserine synthase (1)

Lipid metabolism > glycerolipid biosynthesis > phosphatidylserine > base-exchange pathway > base-exchange-type phosphatidylserine synthase (1):
Psat6g222840
